Pathway: Oxidative phosphorylation - Actimicrobium sp. CCC2.4
KEGG pathway actb00190
Organism: Actimicrobium sp. CCC2.4 (Prokaryotes > Bacteria > Betaproteobacteria > Actimicrobium)
Derived from the reference map by orthology, which does not show that the pathway is active here.
Class: Metabolism > Energy metabolism

Reactions
* Succinate + Quinone => Fumarate + Hydroquinone. Quinone + Succinate <=> Hydroquinone + Fumarate (R02164, EC 1.3.5.1). Catalysed by succinate dehydrogenase flavoprotein subunit: sdhA (RHM62_15480); succinate dehydrogenase iron-sulfur subunit: RHM62_15475; succinate dehydrogenase cytochrome b subunit: sdhC (RHM62_15490); succinate dehydrogenase membrane anchor subunit: sdhD (RHM62_15485).
* Ubiquinone + NADH + H+ => Ubiquinol + NAD+. Ubiquinone + NADH + H+ + 4 H+ <=> Ubiquinol + NAD+ + 4 H+ (R11945, EC 7.1.1.2). Catalysed by NADH-quinone oxidoreductase subunit A: RHM62_08280; NADH-quinone oxidoreductase subunit B: RHM62_08285; NADH-quinone oxidoreductase subunit C: RHM62_08290; NADH-quinone oxidoreductase subunit D: RHM62_08295; NADH-quinone oxidoreductase subunit E: nuoE (RHM62_08300); NADH-quinone oxidoreductase subunit F: nuoF (RHM62_08305); NADH-quinone oxidoreductase subunit G: nuoG (RHM62_08310); NADH-quinone oxidoreductase subunit H: nuoH (RHM62_08315); NADH-quinone oxidoreductase subunit I: nuoI (RHM62_08320); NADH-quinone oxidoreductase subunit J: RHM62_08325; NADH-quinone oxidoreductase subunit K: nuoK (RHM62_08330); NADH-quinone oxidoreductase subunit L: nuoL (RHM62_08335); NADH-quinone oxidoreductase subunit M: RHM62_08340; NADH-quinone oxidoreductase subunit N: nuoN (RHM62_08345).

Other genes on the map
* RHM62_16850: NAD(P)/FAD-dependent oxidoreductase [K03885; EC 1.6.5.9]
* petA (RHM62_00205): ubiquinol-cytochrome c reductase iron-sulfur subunit [K00411; EC 7.1.1.8]
* RHM62_00200: cytochrome bc complex cytochrome b subunit [K00412]
* RHM62_00195: cytochrome c1 [K00413]
* cyoE (RHM62_03435): heme o synthase [K02257; EC 2.5.1.141]
* cyoD (RHM62_15570): cytochrome o ubiquinol oxidase subunit IV [K02300]
* RHM62_03410: cytochrome c oxidase subunit 3 [K02276; EC 7.1.1.9]
* ctaD (RHM62_03390): cytochrome c oxidase subunit I [K02274; EC 7.1.1.9]
* coxB (RHM62_03385): cytochrome c oxidase subunit II [K02275; EC 7.1.1.9]
* RHM62_03400: cytochrome c oxidase assembly protein [K02258]
* RHM62_03430: COX15/CtaA family protein [K02259; EC 1.17.99.9]
* RHM62_11840: cbb3-type cytochrome c oxidase subunit I [K00404; EC 7.1.1.9]
* ccoN (RHM62_15720): cytochrome-c oxidase, cbb3-type subunit I [K00404; EC 7.1.1.9]
* RHM62_11835: cbb3-type cytochrome c oxidase subunit II [K00405]
* ccoO (RHM62_15715): cytochrome-c oxidase, cbb3-type subunit II [K00405]
* RHM62_15710: CcoQ/FixQ family Cbb3-type cytochrome c oxidase assembly chaperone [K00407]
* ccoP (RHM62_15705): cytochrome-c oxidase, cbb3-type subunit III [K00406]
* cyoC (RHM62_15575): cytochrome o ubiquinol oxidase subunit III [K02299]
* cyoB (RHM62_15580): cytochrome o ubiquinol oxidase subunit I [K02298; EC 7.1.1.3]
* cyoA (RHM62_15585): ubiquinol oxidase subunit II [K02297; EC 7.1.1.3]
* RHM62_05510: c-type cytochrome [K08738]
* atpA (RHM62_01595): F0F1 ATP synthase subunit alpha [K02111; EC 7.1.2.2, 7.2.2.1]
* atpD (RHM62_01585): F0F1 ATP synthase subunit beta [K02112; EC 7.1.2.2, 7.2.2.1]
* atpG (RHM62_01590): F0F1 ATP synthase subunit gamma [K02115]
* RHM62_01600: F0F1 ATP synthase subunit delta [K02113]
* RHM62_01580: F0F1 ATP synthase subunit epsilon [K02114]
* atpB (RHM62_01615): F0F1 ATP synthase subunit A [K02108]
* RHM62_01605: F0F1 ATP synthase subunit B [K02109]
* atpE (RHM62_01610): F0F1 ATP synthase subunit C [K02110]
* ppa (RHM62_12860): inorganic diphosphatase [K01507; EC 3.6.1.1]
* ppk1 (RHM62_14910): polyphosphate kinase 1 [K00937; EC 2.7.4.1]

Modules complete in this genome
* Cytochrome c oxidase, cbb3-type (M00156)
* NADH:quinone oxidoreductase, prokaryotes (M00144)
* Succinate dehydrogenase, prokaryotes (M00149)
* Cytochrome bc1 complex respiratory unit (M00151)
* Cytochrome c oxidase, prokaryotes (M00155)
* Cytochrome o ubiquinol oxidase (M00417)
* F-type ATPase, prokaryotes and chloroplasts (M00157)
